Tryptophan metabolism - Arcobacter ellisii
KEGG pathway aell00380
Organism: Arcobacter ellisii (Prokaryotes > Bacteria > Campylobacterota > Arcobacter)
The steps and any description are KEGG's general ones. This genome's genes are matched to them by orthology.
Class: Metabolism > Amino acid metabolism

[Reactions]
  3-Hydroxyanthranilate => Cinnavalininate. 2 3-Hydroxyanthranilate + 4 Oxygen <=> Cinnavalininate + 2 Superoxide + 2 Hydrogen peroxide + 2 H+ (R02670, EC 1.11.1.21). Catalysed by catalase-peroxidase: AELL_2140.
  Crotonoyl-CoA => (S)-3-Hydroxybutanoyl-CoA. (S)-3-Hydroxybutanoyl-CoA <=> Crotonoyl-CoA + H2O (R03026, EC 4.2.1.17). Catalysed by 3-hydroxyacyl-CoA dehydrogenase / enoyl-CoA hydratase / 3-hydroxybutyryl-CoA epimerase: fadJ (AELL_1822).
  (S)-3-Hydroxybutanoyl-CoA => Acetoacetyl-CoA. (S)-3-Hydroxybutanoyl-CoA + NAD+ <=> Acetoacetyl-CoA + NADH + H+ (R01975, EC 1.1.1.35). Catalysed by 3-hydroxyacyl-CoA dehydrogenase / enoyl-CoA hydratase / 3-hydroxybutyryl-CoA epimerase: fadJ.
